Cholesterol metabolism in Xenopus tropicalis

Class: Steroid metabolism. Proteins placed by automatic annotation (unreviewed entries).

Member: adrenodoxin-NADP(+) reductase (EC 1.18.1.6). Genes: fdxr (F6XUJ4)
  2 reduced [adrenodoxin] + NADP(+) + H(+) = 2 oxidized [adrenodoxin] + NADPH [RHEA:42312]
Member: galactosylceramidase (EC 3.2.1.46); glucosylceramidase (EC 3.2.1.45). Genes: gba (A0A8J1IRN2)
  1-(beta-D-galactosyl)-N-dodecanoylsphing-4-enine + cholesterol = cholesteryl 3-beta-D-galactoside + N-dodecanoylsphing-4-enine [RHEA:70255]
  beta-D-glucosyl-N-(9Z-octadecenoyl)-sphing-4E-enine + cholesterol = N-(9Z-octadecenoyl)-sphing-4-enine + cholesteryl 3-beta-D-glucoside [RHEA:58324]
  a beta-D-galactosyl-(1<->1')-N-acylsphing-4-enine + cholesterol = cholesteryl 3-beta-D-galactoside + an N-acylsphing-4-enine [RHEA:70235]
  a beta-D-galactosyl-(1<->1')-N-acylsphing-4-enine + H2O = D-galactose + an N-acylsphing-4-enine [RHEA:14297]
  cholesteryl 3-beta-D-glucoside + H2O = cholesterol + D-glucose [RHEA:11956]
  a beta-D-glucosyl-(1<->1')-N-acylsphing-4-enine + H2O = an N-acylsphing-4-enine + D-glucose [RHEA:13269]
  a beta-D-glucosyl-(1<->1')-N-acylsphing-4-enine + cholesterol = cholesteryl 3-beta-D-glucoside + an N-acylsphing-4-enine [RHEA:58264]
  a beta-D-xylosyl-(1<->1')-N-acylsphing-4-enine + cholesterol = cholesteryl 3-beta-D-xyloside + an N-acylsphing-4-enine [RHEA:70239]
  beta-D-glucosyl-N-octanoylsphing-4E-enine + cholesterol = N-octanoylsphing-4-enine + cholesteryl 3-beta-D-glucoside [RHEA:70303]
  beta-D-glucosyl-(1<->1')-N-(15Z-tetracosenoyl)-sphing-4-enine + cholesterol = N-(15Z-tetracosenoyl)-sphing-4-enine + cholesteryl 3-beta-D-glucoside [RHEA:70315]
  beta-D-glucosyl-(1<->1)-N-octadecanoylsphing-4-enine + cholesterol = cholesteryl 3-beta-D-glucoside + N-octadecanoylsphing-4-enine [RHEA:70311]
  beta-D-xylosyl-(1<->1')-N-(9Z-octadecenoyl)-sphing-4-enine + cholesterol = cholesteryl 3-beta-D-xyloside + N-(9Z-octadecenoyl)-sphing-4-enine [RHEA:70251]
  beta-D-glucosyl-N-dodecanoylsphing-4-enine + cholesterol = N-dodecanoylsphing-4-enine + cholesteryl 3-beta-D-glucoside [RHEA:70307]
Other members. Genes: LOC116412463 (F7C998), star (A0A6I8Q7U2), fdxr (A0A8J0QDE6)
